Organism: Oryza brachyantha
Source: MapMan bin assignment (PLAZA 5.0)

Genes assigned to this bin (1):
- OB02G22320

MapMan bin: Cellular respiration > oxidative phosphorylation > cytochrome c oxidase complex > accessory assembly components > component COX19
Identifier: 2.4.5.2.7
Parent bin: Cellular respiration > oxidative phosphorylation > cytochrome c oxidase complex > accessory assembly components
